AGORA2 Parapedobacter koreensis Jip14: Unassigned
Organism: Parapedobacter koreensis Jip14
5 reactions and 4 genes.
Reactions are grouped by the subsystem they have in other AGORA2 strains.

1. Propanoate:CoA ligase (AMP-forming) irreversible (r0318i)
   ATP + H+ + Propionate -> Propinol adenylate + Diphosphate  (cytoplasm)
   Genes: Parapedobacter_koreensis_Jip14__.RAST.CDS.1603

2. Propinol Adenylate:Coa Ligase (AMP-Forming) Ec:6.2.1.17 Ec:6.2.1.1 (r0220)
   Propinol adenylate + CoA <-> AMP + H+ + Propanoyl-CoA  (cytoplasm)
   Genes: Parapedobacter_koreensis_Jip14__.RAST.CDS.1603

3. ATP:(R)-Glycerate 3-Phosphotransferase Ec:2.7.1.31 (r0339)
   ATP + D-glycerate -> 3-Phospho-D-glycerate + ADP + H+  (cytoplasm)
   Genes: Parapedobacter_koreensis_Jip14__.RAST.CDS.4925 or Parapedobacter_koreensis_Jip14__.RAST.CDS.4804

4. Isocitrate:NADP+ Oxidoreductase (Decarboxylating) Ec:1.1.1.42 (r0422)
   Isocitrate + NADP+ <-> oxalatosuccinate(3-) + H+ + NADPH  (cytoplasm)
   Genes: Parapedobacter_koreensis_Jip14__.RAST.CDS.2444

5. Oxalosuccinate:NADP+ Oxidoreductase (Decarboxylating) Ec:1.1.1.42 (r0082)
   oxalatosuccinate(3-) + H+ -> 2-Oxoglutarate + CO2  (cytoplasm)
   Genes: Parapedobacter_koreensis_Jip14__.RAST.CDS.2444